A KEGG organism pathway
Organism: Mycobacterium seoulense (Prokaryotes > Bacteria > Actinomycetota > Mycobacterium)
Projected from a reference pathway through KEGG orthologs, so not all of it need apply to this organism.

[Reaction sequence 1]
Step 1: Pyruvate => (S)-2-Acetolactate. (S)-2-Acetolactate + CO2 <=> 2 Pyruvate (R00226, EC 2.2.1.6). Catalysed by acetolactate synthase I/II/III large subunit: ilvB (MSEO_03850), ilvX (MSEO_33940), MSEO_41390, MSEO_43290, MSEO_48940; acetolactate synthase I/III small subunit: ilvH (MSEO_03860).
Step 2: (S)-2-Acetolactate <=> 3-Hydroxy-3-methyl-2-oxobutanoic acid (R05071, EC 1.1.1.86). Catalysed by ketol-acid reductoisomerase: ilvC (MSEO_03870).
Step 3: 3-Hydroxy-3-methyl-2-oxobutanoic acid <=> (R)-2,3-Dihydroxy-3-methylbutanoate. (R)-2,3-Dihydroxy-3-methylbutanoate + NADP+ <=> 3-Hydroxy-3-methyl-2-oxobutanoic acid + NADPH + H+ (R04440, EC 1.1.1.86). Catalysed by ketol-acid reductoisomerase: ilvC.
  Alternative to steps 2-3: (S)-2-Acetolactate => (R)-2,3-Dihydroxy-3-methylbutanoate. (R)-2,3-Dihydroxy-3-methylbutanoate + NADP+ <=> (S)-2-Acetolactate + NADPH + H+ (R04439, EC 1.1.1.86). Catalysed by ketol-acid reductoisomerase: ilvC.
Step 4: (R)-2,3-Dihydroxy-3-methylbutanoate => 3-Methyl-2-oxobutanoic acid. (R)-2,3-Dihydroxy-3-methylbutanoate <=> 3-Methyl-2-oxobutanoic acid + H2O (R04441, EC 4.2.1.9). Catalysed by dihydroxy-acid dehydratase: ilvD (MSEO_42740).
Step 5: 3-Methyl-2-oxobutanoic acid => L-Valine. L-Valine + 2-Oxoglutarate <=> 3-Methyl-2-oxobutanoic acid + L-Glutamate (R01214, EC 2.6.1.42). Catalysed by branched-chain amino acid aminotransferase: ilvE (MSEO_18950).
Step 6: New starting compound: 2-Oxobutanoate => (S)-2-Aceto-2-hydroxybutanoate. Pyruvate + 2-Oxobutanoate <=> (S)-2-Aceto-2-hydroxybutanoate + CO2 (R08648, EC 2.2.1.6). Catalysed by acetolactate synthase I/II/III large subunit: ilvB, ilvX, MSEO_41390, MSEO_43290, MSEO_48940; acetolactate synthase I/III small subunit: ilvH.
Step 7: (S)-2-Aceto-2-hydroxybutanoate <=> (R)-3-Hydroxy-3-methyl-2-oxopentanoate (R05069, EC 1.1.1.86). Catalysed by ketol-acid reductoisomerase: ilvC.
Step 8: (R)-3-Hydroxy-3-methyl-2-oxopentanoate <=> (R)-2,3-Dihydroxy-3-methylpentanoate. (R)-2,3-Dihydroxy-3-methylpentanoate + NADP+ <=> (R)-3-Hydroxy-3-methyl-2-oxopentanoate + NADPH + H+ (R05068, EC 1.1.1.86). Catalysed by ketol-acid reductoisomerase: ilvC.
Step 9: (R)-2,3-Dihydroxy-3-methylpentanoate => (S)-3-Methyl-2-oxopentanoic acid. (R)-2,3-Dihydroxy-3-methylpentanoate <=> (S)-3-Methyl-2-oxopentanoic acid + H2O (R05070, EC 4.2.1.9). Catalysed by dihydroxy-acid dehydratase: ilvD.
Step 10: (S)-3-Methyl-2-oxopentanoic acid => L-Isoleucine. L-Isoleucine + 2-Oxoglutarate <=> (S)-3-Methyl-2-oxopentanoic acid + L-Glutamate (R02199, EC 2.6.1.42). Catalysed by branched-chain amino acid aminotransferase: ilvE.

[Reaction sequence 2]
Step 1: 3-Methyl-2-oxobutanoic acid + Acetyl-CoA => alpha-Isopropylmalate. alpha-Isopropylmalate + CoA <=> Acetyl-CoA + 3-Methyl-2-oxobutanoic acid + H2O (R01213, EC 2.3.3.13). Catalysed by 2-isopropylmalate synthase: leuA (MSEO_36340).
Step 2: alpha-Isopropylmalate <=> (2R,3S)-3-Isopropylmalate. alpha-Isopropylmalate <=> 2-Isopropylmaleate + H2O (R03968, EC 4.2.1.33). Catalysed by 3-isopropylmalate/(R)-2-methylmalate dehydratase large subunit: leuC_1 (MSEO_03960), leuC_2 (MSEO_22440); 3-isopropylmalate/(R)-2-methylmalate dehydratase small subunit: leuD_1 (MSEO_03970), leuD_2 (MSEO_22450). Then: (2R,3S)-3-Isopropylmalate <=> 2-Isopropylmaleate + H2O (R04001, EC 4.2.1.33). Catalysed by 3-isopropylmalate/(R)-2-methylmalate dehydratase large subunit: leuC_1, leuC_2; 3-isopropylmalate/(R)-2-methylmalate dehydratase small subunit: leuD_1, leuD_2.
Step 3: (2R,3S)-3-Isopropylmalate => 4-Methyl-2-oxopentanoate. (2R,3S)-3-Isopropylmalate + NAD+ <=> (2S)-2-Isopropyl-3-oxosuccinate + NADH + H+ (R04426, EC 1.1.1.85). Catalysed by 3-isopropylmalate dehydrogenase: leuB (MSEO_03900). Then: 4-Methyl-2-oxopentanoate + CO2 <=> (2S)-2-Isopropyl-3-oxosuccinate (R01652). Non-enzymatic.

[Reaction sequence 3 (genes listed for only part of it)]
Step 1: Pyruvate => (R)-2-Methylmalate. Reaction R07399. No gene is listed for this step.
Step 2: (R)-2-Methylmalate => 2-Methylmaleate. (R)-2-Methylmalate <=> 2-Methylmaleate + H2O (R03896, EC 4.2.1.35). Catalysed by 3-isopropylmalate/(R)-2-methylmalate dehydratase large subunit: leuC_1, leuC_2; 3-isopropylmalate/(R)-2-methylmalate dehydratase small subunit: leuD_1, leuD_2.
Step 3: 2-Methylmaleate => D-erythro-3-Methylmalate. 2-Methylmaleate + H2O <=> D-erythro-3-Methylmalate (R03898, EC 4.2.1.35). Catalysed by 3-isopropylmalate/(R)-2-methylmalate dehydratase large subunit: leuC_1, leuC_2; 3-isopropylmalate/(R)-2-methylmalate dehydratase small subunit: leuD_1, leuD_2.
Step 4: D-erythro-3-Methylmalate => 2-Oxobutanoate. 2-Oxobutanoate + CO2 + NADH + H+ <=> D-erythro-3-Methylmalate + NAD+ (R00994, EC 1.1.1.85). Catalysed by 3-isopropylmalate dehydrogenase: leuB.

[Further reactions]
  L-Threonine => 2-Oxobutanoate. L-Threonine <=> 2-Oxobutanoate + Ammonia (R00996, EC 4.3.1.19). Catalysed by threonine dehydratase: ilvA (MSEO_10480).
  3-Methyl-2-oxobutanoic acid <=> L-Valine. L-Valine + Pyruvate <=> 3-Methyl-2-oxobutanoic acid + L-Alanine (R01215, EC 2.6.1.66). Catalysed by alanine-synthesizing transaminase: aspC (MSEO_44600).
  L-Leucine <=> 4-Methyl-2-oxopentanoate. L-Leucine + 2-Oxoglutarate <=> 4-Methyl-2-oxopentanoate + L-Glutamate (R01090, EC 2.6.1.42). Catalysed by branched-chain amino acid aminotransferase: ilvE.

Name of this pathway: Valine, leucine and isoleucine biosynthesis - Mycobacterium seoulense
KEGG pathway mseo00290
Class: Metabolism > Amino acid metabolism

[Modules complete in this genome]
  Valine/isoleucine biosynthesis, pyruvate => valine / 2-oxobutanoate => isoleucine (M00019)
  Isoleucine biosynthesis, threonine => 2-oxobutanoate => isoleucine (M00570)
  Leucine biosynthesis, 2-oxoisovalerate => 2-oxoisocaproate (M00432)
